Receptor: itga1
Organism: Xenopus tropicalis

Ligands in cell-cell communication lists:
1. adam9: listed by ConnectomeDB2025; inferred from the human pair; PMID 15361064
2. col1a1: listed by ConnectomeDB2025; inferred from the human pair; PMID 16043429
3. col1a2: listed by ConnectomeDB2025; inferred from the human pair; PMID 16043429
4. col2a1 (Collagen alpha-1(II) chain): listed by ConnectomeDB2025; inferred from the human pair; PMID 16043429
5. col3a1: listed by ConnectomeDB2025; inferred from the human pair; PMID 16043429
6. col4a1: listed by ConnectomeDB2025; inferred from the human pair; PMID 8223488
7. col8a1: listed by ConnectomeDB2025; inferred from the human pair; PMID 10666376
8. lama1: listed by ConnectomeDB2025; inferred from the human pair; PMID 9688542
9. matn1: listed by ConnectomeDB2025; inferred from the human pair; PMID 10196235
10. sema7a: listed by ConnectomeDB2025; inferred from the human pair; PMID 17377534
11. thbs1: listed by ConnectomeDB2025; inferred from the human pair; PMID 40083708